One subsystem of Path2Models BMID000000140419, a genome-scale metabolic model of Phaeodactylum tricornutum (strain CCAP 1055/1): 12 reactions and 12 genes.
The model assigns no subsystems; reactions are grouped by the KEGG pathway of their KEGG reaction, so a group may be only a fragment of its pathway. Arrows are two-way because the pipeline did not curate directions.

1. pyruvate:pyruvate acetaldehydetransferase (decarboxylating), EC 2.2.1.6, 4.1.3.18
   H(+) + 2 pyruvate ⇌ CO(2) + 2-acetyllactate  (intracellular)
   Genes: PHATRDRAFT_56476
   KEGG R00006, R00226

2. 2,3-Dihydroxy-3-methylbutanoate:NADP+ oxidoreductase (isomerizing), EC 1.1.1.86
   H(+) + 2-acetyllactate + NADPH ⇌ NADP(+) + 2,3-dihydroxy-3-methylbutanoate  (intracellular)
   Genes: PHATRDRAFT_30967
   KEGG R03051, R04439

3. 2,3-Dihydroxy-3-methylbutanoate hydro-lyase, EC 4.2.1.9
   2,3-dihydroxy-3-methylbutanoate ⇌ H2O + 3-methyl-2-oxobutanoate  (intracellular)
   Genes: PHATRDRAFT_20547
   KEGG R01209, R04441

4. L-Valine:2-oxoglutarate aminotransferase, EC 2.6.1.42, 2.6.1.6
   3-methyl-2-oxobutanoate + L-glutamate ⇌ L-valine zwitterion + 2-oxoglutarate  (intracellular)
   Genes: PHATRDRAFT_28585 or PHATRDRAFT_43697 or PHATRDRAFT_50793
   KEGG R01214

5. 5,10-Methylenetetrahydrofolate:3-methyl-2-oxobutanoate hydroxymethyltransferase, EC 2.1.2.11
   (6R)-5,10-methylenetetrahydrofolate + H2O + 3-methyl-2-oxobutanoate ⇌ (6S)-5,6,7,8-tetrahydrofolate + 2-dehydropantoate  (intracellular)
   Genes: PHATRDRAFT_8765
   KEGG R01226

6. ATP:dephospho-CoA 3'-phosphotransferase, EC 2.7.1.24
   H(+) + CoA + ADP ⇌ ATP + 3'-dephospho-CoA(2-)  (intracellular)
   Genes: PHATRDRAFT_12589 or PHATRDRAFT_8876
   KEGG R00130

7. ATP:pantothenate 4'-phosphotransferase, EC 2.7.1.33, 2.7.1.34
   H(+) + D-pantetheine 4'-phosphate + ADP ⇌ pantetheine + ATP  (intracellular)
   Genes: PHATRDRAFT_3145
   KEGG R02971

8. ATP:pantothenate 4'-phosphotransferase, EC 2.7.1.33
   H(+) + N-[(R)-4-phosphonatopantothenoyl]-L-cysteinate + ADP ⇌ ATP + N-[(R)-pantothenoyl]-L-cysteinate  (intracellular)
   Genes: PHATRDRAFT_3145
   KEGG R04391

9. ATP:pantothenate 4'-phosphotransferase, EC 2.7.1.33
   H(+) + (R)-4'-phosphopantothenate + ADP ⇌ ATP + (R)-pantothenate  (intracellular)
   Genes: PHATRDRAFT_3145
   KEGG R03018

10. (R)-Pantoate:beta-alanine ligase (AMP-forming), EC 6.3.2.1
   H(+) + diphosphate(3-) + AMP + (R)-pantothenate ⇌ beta-alanine zwitterion + ATP + (R)-pantoate  (intracellular)
   Genes: PHATRDRAFT_22955
   KEGG R02473

11. Pantothenate amidohydrolase, EC 3.5.1.22
   H2O + (R)-pantothenate ⇌ beta-alanine zwitterion + (R)-pantoate  (intracellular)
   Genes: PHATRDRAFT_22955
   KEGG R02474

12. CoA:apo-[acyl-carrier-protein] pantetheinephosphotransferase, EC 2.7.8.-, 2.7.8.7
   CoA + apo-[acyl-carrier protein] ⇌ adenosine 3',5'-bisphosphate + holo-[acyl-carrier protein]  (intracellular)
   Genes: PHATRDRAFT_41265
   KEGG R01625

Subsystem: Pantothenate and CoA biosynthesis